A KEGG organism pathway
Organism: Phyllostomus discolor (pale spear-nosed bat) (Eukaryotes > Animals > Mammals > Chiroptera)
Genes are placed on KEGG's reference pathway by orthology. The organism may not use every step.

## Interactions and regulation (reference wiring, genes placed by orthology)
* Key: -> activation, -| inhibition, => induced expression, =| repressed expression, --- binding, -+- dissociation, ..> indirect effect, -/- lost interaction, ... state change.
* DRD2/CNR1 -> GNAI3 group (GNAI3, GNAI2, GNAI1, GNAO1)
* Calcium cation --- CALM1 group (CALM1, CALML4, CALML6, CALM2, CALM3, 114492868 [CALM], 114493421 [CALM], 114497344 [CALM], 114501791 [CALM], 114511912 [CALM], 114513363 [CALM])
* CALM1 group -> ADCY2 group (ADCY2, ADCY3, ADCY4, ADCY5, ADCY6, ADCY7, ADCY8, ADCY9, 114490247 [ADCY1], 114503776 [ADCY9])
* ADCY2 group -> 3',5'-Cyclic AMP
* 3',5'-Cyclic AMP -> RAPGEF3/RAPGEF4
* RAPGEF3/RAPGEF4 -> RAP1A/RAP1B
* MRAS -| RAPGEF5
* RAPGEF5 -> RAP1A/RAP1B
* GDP --- RAP1A/RAP1B
* DOCK4 -> RAP1A/RAP1B
* RAP1GAP -> RAP1A/RAP1B
* RAP1A/RAP1B -> APBB1IP; ARAP3; the complex of SRC + FARP2; the complex of VAV3/VAV2/VAV1 + TIAM1; AFDN; KRIT1; RGS14; RASSF5; PRKD1/PRKD3/PRKD2; BRAF; MAP2K3/MAP2K6; PIK3CA group (PIK3CA, PIK3CD, PIK3CB, PIK3R3, PIK3R1, PIK3R2); 114496437 [PLCE]
* RAP1A/RAP1B -| 114506443 [ID1]/114506497 [ID1]; RALGDS
* RALGDS -> RALA/RALB/114510122 [RALA]; RAC1/RAC2/RAC3
* 114506443 [ID1]/114506497 [ID1] -| THBS1
* ARAP3 -> RHOA/114502952 [RHOA]
* RHOA/114502952 [RHOA] -> ACTG1/ACTB
* APBB1IP -> TLN2/TLN1; PFN2 group (PFN2, PFN4, PFN3, PFN1, 114501327 [PFN]); VASP/ENAH/EVL
* TLN2/TLN1 -> ITGA2B/ITGB3
* VASP/ENAH/EVL -> ACTG1/ACTB
* PFN2 group -> ACTG1/ACTB
* the complex of SRC + FARP2 -> CDC42/114507316 [CDC42]
* CDC42/114507316 [CDC42] -> ACTG1/ACTB; the complex of PRKCZ/PRKCI + PARD6A/PARD6G/PARD6B + PARD3
* RASSF5 -> ITGAL group (ITGAL, ITGAM, ITGB2, ITGB1)
* RGS14 -> ITGAL group
* KRIT1 -> CTNNB1
* CTNNB1 -> CDH1
* AFDN -> CTNND1
* AFDN -| SIPA1
* SIPA1 -> RAP1A/RAP1B
* CTNND1 -> CDH1
* the complex of VAV3/VAV2/VAV1 + TIAM1 -> RAC1/RAC2/RAC3
* RAC1/RAC2/RAC3 -> the complex of PRKCZ/PRKCI + PARD6A/PARD6G/PARD6B + PARD3
* PIK3CA group -> AKT1/AKT2/AKT3
* MAP2K3/MAP2K6 -> MAPK14 group (MAPK14, MAPK13, MAPK12, MAPK11)
* BRAF -> MAP2K1/MAP2K2
* MAP2K1/MAP2K2 -> MAPK3/MAPK1 (phosphorylation)
* PRKD1/PRKD3/PRKD2 -> ITGAL group
* F2R group (F2R, F2RL3, P2RY1, LPAR1, LPAR3, LPAR4, LPAR5, ADORA2A, ADORA2B) -> 114506244 [GNAS]/114507035 [GNAS]; GNAQ
* GNAQ -> PLCB2 group (PLCB2, PLCB3, PLCB1, PLCB4)
* PLCB2 group -> Diacylglycerol; Calcium cation
* Calcium cation -> RASGRP2
* RASGRP2 -> RAP1A/RAP1B
* Diacylglycerol -> RASGRP3
* RASGRP3 -> RAP1A/RAP1B
* 114506244 [GNAS]/114507035 [GNAS] -> ADCY2 group
* SIPA1L1 -> RAP1A/RAP1B
* SIPA1L2 -> RAP1A/RAP1B
* EGF group (EGF, FGF1, FGF2, FGF7, FGF5, FGF8, FGF3, FGF4, FGF10, FGF22, FGF17, FGF16, FGF20, FGF18, FGF6, FGF9, FGF19, FGF21, FGF23, NGF, INS, IGF1, PDGFA, PDGFB, PDGFD, PDGFC, CSF1, KITLG, VEGFA, VEGFB, PGF, VEGFD, VEGFC, HGF, ANGPT1, ANGPT2, ANGPT4, EFNA4, EFNA1, EFNA3, EFNA5, EFNA2) -> EGFR group (EGFR, FGFR1, FGFR2, FGFR3, FGFR4, NGFR, INSR, IGF1R, PDGFRA, PDGFRB, CSF1R, KIT, FLT1, FLT4, KDR, MET, TEK, EPHA2, 114505286 [FLT1])
* EGFR group -> PLCB2 group; CRK/CRKL
* CRK/CRKL -> RAPGEF1
* RAPGEF1 -> RAP1A/RAP1B
* CDH1 -> RAPGEF1
* BCAR1 -> CRK/CRKL
* CTNNB1 -> MAGI1/MAGI2/MAGI3
* MAGI1/MAGI2/MAGI3 -> RAPGEF2/RAPGEF6
* RAPGEF2/RAPGEF6 -> RAP1A/RAP1B
* LAT -> the complex of LCP2 + FYB1/114506429 [FYB] + SKAP1
* PLCG1 -> Diacylglycerol; Calcium cation
* Diacylglycerol -> PRKCA/PRKCB/PRKCG
* PRKCA/PRKCB/PRKCG -> PRKD1/PRKD3/PRKD2
* PRKD1/PRKD3/PRKD2 -> RAP1A/RAP1B
* the complex of LCP2 + SKAP1 -> RAP1A/RAP1B
* GTP --- RAP1A/RAP1B
* HRAS group (HRAS, KRAS, NRAS, RRAS) -> BRAF; RAF1; 114496437 [PLCE]
* HRAS group --- GTP
* RAF1 -> MAP2K1/MAP2K2

## Genes
* PIK3CA (114490993): LOW QUALITY PROTEIN: phosphatidylinositol 4,5-bisphosphate 3-kinase catalytic subunit alpha isoform [K00922; EC 2.7.1.153]
* PIK3CD (114497407): phosphatidylinositol 4,5-bisphosphate 3-kinase catalytic subunit delta isoform isoform X1 [K00922; EC 2.7.1.153]
* PIK3CB (114501452): phosphatidylinositol 4,5-bisphosphate 3-kinase catalytic subunit beta isoform isoform X1 [K00922; EC 2.7.1.153]
* PLCG1 (114506303): LOW QUALITY PROTEIN: 1-phosphatidylinositol 4,5-bisphosphate phosphodiesterase gamma-1 [K01116; EC 3.1.4.11]
* CTNNB1 (114502148): catenin beta-1 [K02105]
* CALM1 (114492575): calmodulin-1 isoform X2 [K02183]
* 114492868: calmodulin-like protein 3 [K02183]
* CALML4 (114492882): calmodulin-like protein 4 isoform X5 [K02183]
* 114493421: calmodulin-like [K02183]
* CALML6 (114496832): calmodulin-like protein 6 isoform X1 [K02183]
* 114497344: calmodulin-1-like [K02183]
* CALM2 (114499227): calmodulin-2 [K02183]
* 114501791: calmodulin-alpha-like [K02183]
* CALM3 (114511152): calmodulin-3 [K02183]
* 114511912: calmodulin-1-like [K02183]
* 114513363: calmodulin-1-like [K02183]
* NGF (114488932): beta-nerve growth factor [K02582]
* NGFR (114504180): tumor necrosis factor receptor superfamily member 16 [K02583]
* PIK3R3 (114496100): phosphatidylinositol 3-kinase regulatory subunit gamma isoform X1 [K02649]
* PIK3R1 (114501063): phosphatidylinositol 3-kinase regulatory subunit alpha isoform X1 [K02649]
* PIK3R2 (114502559): phosphatidylinositol 3-kinase regulatory subunit beta [K02649]
* PRKCA (114502829): protein kinase C alpha type [K02677; EC 2.7.11.13]
* HRAS (114499504): GTPase HRas isoform X2 [K02833]
* F2R (114497723): proteinase-activated receptor 1 isoform X1 [K03914]
* DRD2 (114499586): dopamine receptor D2 [K04145]
* F2RL3 (114504188): coagulation factor II (thrombin) receptor-like 3 [K04236]
* PARD3 (114492546): partitioning defective 3 homolog isoform X6 [K04237]
* ADORA2A (114509573): LOW QUALITY PROTEIN: adenosine receptor A2a [K04266]
* ADORA2B (114515089): LOW QUALITY PROTEIN: adenosine receptor A2b [K04267]
* P2RY1 (114491061): P2Y purinoceptor 1 [K04270]
* LPAR4 (114505144): lysophosphatidic acid receptor 4 [K04275]
* CNR1 (114495275): cannabinoid receptor 1 [K04277]
* LPAR1 (114502862): lysophosphatidic acid receptor 1 [K04289]
* LPAR3 (114497320): lysophosphatidic acid receptor 3 [K04294]
* RAPGEF4 (114494369): Rap guanine nucleotide exchange factor 4 [K04351]
* RAP1A (114488957): ras-related protein Rap-1A [K04353]
* EGF (114492590): pro-epidermal growth factor isoform X1 [K04357]
* FGF7 (114491712): fibroblast growth factor 7 [K04358]
* FGF5 (114493120): fibroblast growth factor 5 [K04358]
* FGF8 (114496691): fibroblast growth factor 8 isoform X1 [K04358]
* FGF3 (114499168): fibroblast growth factor 3 [K04358]
* FGF4 (114500857): fibroblast growth factor 4 [K04358]
* FGF10 (114501717): fibroblast growth factor 10 [K04358]
* FGF22 (114503602): LOW QUALITY PROTEIN: fibroblast growth factor 22 [K04358]
* FGF17 (114504014): fibroblast growth factor 17 [K04358]
* FGF16 (114505270): fibroblast growth factor 16 [K04358]
* FGF20 (114508944): fibroblast growth factor 20 [K04358]
* FGF18 (114509809): fibroblast growth factor 18 [K04358]
* FGF6 (114512610): fibroblast growth factor 6 [K04358]
* FGF9 (114514054): fibroblast growth factor 9 [K04358]
* PDGFA (114510403): platelet-derived growth factor subunit A isoform X2 [K04359]
* EGFR (114507607): epidermal growth factor receptor [K04361; EC 2.7.10.1]
* FGFR1 (114508370): fibroblast growth factor receptor 1 isoform X5 [K04362; EC 2.7.10.1]
* PDGFRA (114493180): platelet-derived growth factor receptor alpha isoform X2 [K04363; EC 2.7.10.1]
* BRAF (114507230): serine/threonine-protein kinase B-raf isoform X2 [K04365; EC 2.7.11.1]
* RAF1 (114501905): RAF proto-oncogene serine/threonine-protein kinase [K04366; EC 2.7.11.1]
* MAP2K1 (114491735): dual specificity mitogen-activated protein kinase kinase 1 isoform X1 [K04368; EC 2.7.12.2]
* MAP2K2 (114503388): dual specificity mitogen-activated protein kinase kinase 2 [K04369; EC 2.7.12.2]
* MAPK3 (114496946): mitogen-activated protein kinase 3 [K04371; EC 2.7.11.24]
* MAPK1 (114510156): mitogen-activated protein kinase 1 [K04371; EC 2.7.11.24]
* RAC1 (114509515): ras-related C3 botulinum toxin substrate 1 isoform X1 [K04392]
* CDC42 (114496144): cell division control protein 42 homolog isoform X1 [K04393]
* 114507316: LOW QUALITY PROTEIN: cell division control protein 42 homolog [K04393]
* MAP2K3 (114515272): dual specificity mitogen-activated protein kinase kinase 3 [K04432; EC 2.7.12.2]
* MAP2K6 (114503069): dual specificity mitogen-activated protein kinase kinase 6 isoform X2 [K04433; EC 2.7.12.2]
* CRK (114502362): adapter molecule crk isoform X1 [K04438]
* CRKL (114509191): crk-like protein [K04438]
* MAPK14 (114493876): mitogen-activated protein kinase 14 isoform X1 [K04441; EC 2.7.11.24]
* MAPK13 (114493878): mitogen-activated protein kinase 13 isoform X2 [K04441; EC 2.7.11.24]
* MAPK12 (114513098): mitogen-activated protein kinase 12 [K04441; EC 2.7.11.24]
* MAPK11 (114513304): mitogen-activated protein kinase 11 isoform X2 [K04441; EC 2.7.11.24]
* AKT1 (114492688): RAC-alpha serine/threonine-protein kinase [K04456; EC 2.7.11.1]
* AKT2 (114510957): RAC-beta serine/threonine-protein kinase [K04456; EC 2.7.11.1]
* AKT3 (114512350): RAC-gamma serine/threonine-protein kinase [K04456; EC 2.7.11.1]
* RHOA (114501483): transforming protein RhoA [K04513]
* 114502952: transforming protein RhoA-like [K04513]
* INS (114500824): insulin [K04526]
* INSR (114509225): LOW QUALITY PROTEIN: insulin receptor [K04527; EC 2.7.10.1]
* GNAO1 (114488237): guanine nucleotide-binding protein G(o) subunit alpha isoform X1 [K04534]
* GNAI3 (114488966): guanine nucleotide-binding protein G(i) subunit alpha [K04630]
* GNAI2 (114501423): guanine nucleotide-binding protein G(i) subunit alpha-2 [K04630]
* GNAI1 (114507572): guanine nucleotide-binding protein G(i) subunit alpha-1 [K04630]
* 114506244: guanine nucleotide-binding protein G(s) subunit alpha isoform X1 [K04632]
* 114507035: neuroendocrine secretory protein 55-like [K04632]
* GNAQ (114508313): LOW QUALITY PROTEIN: guanine nucleotide-binding protein G(q) subunit alpha [K04634]
* 114506443: DNA-binding protein inhibitor ID-1 [K04680]
* 114506497: DNA-binding protein inhibitor ID-1 [K04680]
* IGF1R (114488551): insulin-like growth factor 1 receptor isoform X2 [K05087; EC 2.7.10.1]
* PDGFRB (114509632): platelet-derived growth factor receptor beta isoform X1 [K05089; EC 2.7.10.1]
* CSF1R (114509447): macrophage colony-stimulating factor 1 receptor [K05090; EC 2.7.10.1]
* KIT (114491666): mast/stem cell growth factor receptor Kit isoform X1 [K05091; EC 2.7.10.1]
* FGFR2 (114496712): fibroblast growth factor receptor 2 isoform X8 [K05093; EC 2.7.10.1]
* FGFR3 (114489924): fibroblast growth factor receptor 3 isoform X1 [K05094; EC 2.7.10.1]
* FGFR4 (114509287): fibroblast growth factor receptor 4 isoform X1 [K05095; EC 2.7.10.1]
* FLT1 (114489006): vascular endothelial growth factor receptor 1 [K05096; EC 2.7.10.1]
* 114505286: vascular endothelial growth factor receptor kdr-like [K05096; EC 2.7.10.1]
* FLT4 (114509396): vascular endothelial growth factor receptor 3 isoform X1 [K05097; EC 2.7.10.1]
* KDR (114492293): vascular endothelial growth factor receptor 2 [K05098; EC 2.7.10.1]
* MET (114507559): hepatocyte growth factor receptor [K05099; EC 2.7.10.1]
* EPHA2 (114497190): ephrin type-A receptor 2 isoform X2 [K05103; EC 2.7.10.1]
* TEK (114498561): angiopoietin-1 receptor isoform X1 [K05121; EC 2.7.10.1]
* GRIN1 (114500715): glutamate receptor ionotropic, NMDA 1 isoform X2 [K05208]
* GRIN2A (114503314): glutamate receptor ionotropic, NMDA 2A [K05209]
* GRIN2B (114514185): glutamate receptor ionotropic, NMDA 2B [K05210]
* VEGFA (114494974): vascular endothelial growth factor A [K05448]
* VEGFD (114505353): vascular endothelial growth factor D isoform X1 [K05449]
* VEGFC (114508695): vascular endothelial growth factor C isoform X2 [K05449]
* PDGFD (114500653): platelet-derived growth factor D isoform X1 [K05450]
* PDGFC (114504215): platelet-derived growth factor C [K05450]
* CSF1 (114489238): macrophage colony-stimulating factor 1 isoform X1 [K05453]
* IGF1 (114513472): insulin-like growth factor I isoform X1 [K05459]
* HGF (114507737): hepatocyte growth factor isoform X1 [K05460]
* KITLG (114512953): kit ligand isoform X1 [K05461]
* EFNA4 (114488819): ephrin-A4 isoform X1 [K05462]
* EFNA1 (114489065): ephrin-A1 [K05462]
* EFNA3 (114489207): ephrin-A3 isoform X1 [K05462]
* EFNA5 (114493256): ephrin-A5 isoform X1 [K05462]
* EFNA2 (114504216): ephrin-A2 [K05462]
* ANGPT1 (114514762): angiopoietin-1 isoform X1 [K05465]
* ANGPT2 (114508628): LOW QUALITY PROTEIN: angiopoietin-2 [K05466]
* ANGPT4 (114506095): angiopoietin-4 isoform X2 [K05467]
* MAGI2 (114507725): atrophin-1 interacting protein 1 [K05629]
* MAGI1 (114501349): membrane-associated guanylate kinase, WW and PDZ domain-containing protein 1 isoform X19 [K05631]
* CDH1 (114488249): cadherin-1 [K05689]
* CTNND1 (114498672): catenin delta-1 isoform X4 [K05690]
* ACTG1 (114504029): actin, cytoplasmic 2 [K05692]
* ACTB (114509151): actin, cytoplasmic 1 [K05692]
* AFDN (114490093): afadin isoform X14 [K05702]
* SRC (114506489): proto-oncogene tyrosine-protein kinase Src isoform X1 [K05704; EC 2.7.10.2]
* ITGAL (114508204): integrin alpha-L isoform X3 [K05718]
* ITGB1 (114493428): integrin beta-1 [K05719]
* BCAR1 (114488127): breast cancer anti-estrogen resistance protein 1 isoform X4 [K05726]
* VAV3 (114488904): guanine nucleotide exchange factor VAV3 [K05730]
* VAV2 (114496710): guanine nucleotide exchange factor VAV2 isoform X2 [K05730]
* VAV1 (114504058): proto-oncogene vav isoform X1 [K05730]
* TIAM1 (114490037): T-lymphoma invasion and metastasis-inducing protein 1 [K05731]
* ENAH (114512290): protein enabled homolog isoform X3 [K05746]
* PFN2 (114489531): profilin-2 isoform X2 [K05759]
* PFN4 (114501014): profilin-4 isoform X2 [K05759]
* 114501327: profilin-1-like [K05759]
* PFN3 (114509098): profilin-3 [K05759]
* PFN1 (114515008): profilin-1 [K05759]
* PLCB2 (114492321): 1-phosphatidylinositol 4,5-bisphosphate phosphodiesterase beta-2 [K05858; EC 3.1.4.11]
* PLCB3 (114499423): 1-phosphatidylinositol 4,5-bisphosphate phosphodiesterase beta-3 [K05858; EC 3.1.4.11]
* PLCB1 (114506463): 1-phosphatidylinositol 4,5-bisphosphate phosphodiesterase beta-1 isoform X1 [K05858; EC 3.1.4.11]
* PLCB4 (114506992): 1-phosphatidylinositol 4,5-bisphosphate phosphodiesterase beta-4 isoform X2 [K05858; EC 3.1.4.11]
* 114496437: 1-phosphatidylinositol 4,5-bisphosphate phosphodiesterase epsilon-1 [K05860; EC 3.1.4.11]
* PRKCI (114490418): protein kinase C iota type [K06069; EC 2.7.11.13]
* PRKD1 (114491809): serine/threonine-protein kinase D1 isoform X1 [K06070; EC 2.7.11.13]
* PRKD3 (114499248): serine/threonine-protein kinase D3 [K06070; EC 2.7.11.13]
* PRKD2 (114511423): serine/threonine-protein kinase D2 [K06070; EC 2.7.11.13]
* FARP2 (114494300): FERM, ARHGEF and pleckstrin domain-containing protein 2 [K06082]
* PARD6A (114488206): partitioning defective 6 homolog alpha isoform X1 [K06093]
* PARD6G (114506469): partitioning defective 6 homolog gamma [K06093]
* PARD6B (114506714): partitioning defective 6 homolog beta [K06093]
* MAGI3 (114489133): membrane-associated guanylate kinase-related [K06112]
* TLN2 (114493062): talin-2 isoform X1 [K06271]
* TLN1 (114509650): talin-1 isoform X1 [K06271]
* VASP (114511328): vasodilator-stimulated phosphoprotein isoform X1 [K06274]
* RAPGEF1 (114504642): rap guanine nucleotide exchange factor 1 isoform X3 [K06277]
* ITGAM (114498140): integrin alpha-M [K06461]
* ITGB2 (114490519): integrin beta-2 isoform X1 [K06464]
* ITGA2B (114503130): integrin alpha-IIb [K06476]
* ITGB3 (114504197): integrin beta-3 [K06493]
* LCP2 (114509877): lymphocyte cytosolic protein 2 [K07361]
* LAT (114507477): linker for activation of T cells family member 1 [K07362]
* KRAS (114512682): GTPase KRas isoform X1 [K07827]
* NRAS (114489186): GTPase NRas [K07828]
* RRAS (114511018): ras-related protein R-Ras [K07829]
* MRAS (114501811): ras-related protein M-Ras [K07831]
* RALA (114507682): Ras-related protein Ral-A [K07834]
* 114510122: Ras-related protein Ral-A [K07834]
* RALB (114514369): Ras-related protein Ral-B [K07835]
* RAP1B (114512692): ras-related protein Rap-1b [K07836]
* RAC2 (114513229): ras-related C3 botulinum toxin substrate 2 [K07860]
* RAC3 (114503040): ras-related C3 botulinum toxin substrate 3 isoform X1 [K07861]
* SIPA1 (114500256): signal-induced proliferation-associated gene 1 [K08013]
* RAPGEF3 (114513019): Rap guanine nucleotide exchange factor 3 [K08014]
* RASSF5 (114511897): Ras association domain-containing protein 5 [K08015]
* RAPGEF2 (114503947): rap guanine nucleotide exchange factor 2 isoform X6 [K08018]
* RAPGEF5 (114508151): Rap guanine nucleotide exchange factor 5 [K08019]
* RAPGEF6 (114509246): rap guanine nucleotide exchange factor 6 isoform X1 [K08020]
* 114490247: adenylate cyclase type 1 [K08041; EC 4.6.1.1]
* ADCY2 (114508056): adenylate cyclase type 2 [K08042; EC 4.6.1.1]
* ADCY3 (114500049): adenylate cyclase type 3 isoform X1 [K08043; EC 4.6.1.1]
* ADCY4 (114492860): adenylate cyclase type 4 [K08044; EC 4.6.1.1]
* ADCY5 (114490544): adenylate cyclase type 5 [K08045; EC 4.6.1.1]
* ADCY6 (114512738): adenylate cyclase type 6 [K08046; EC 4.6.1.1]
* ADCY7 (114488191): adenylate cyclase type 7 isoform X1 [K08047; EC 4.6.1.1]
* ADCY8 (114514654): adenylate cyclase type 8 isoform X1 [K08048; EC 4.6.1.1]
* 114503776: adenylate cyclase type 9-like [K08049; EC 4.6.1.1]
* ADCY9 (114505902): adenylate cyclase type 9 [K08049; EC 4.6.1.1]
* LPAR5 (114513708): lysophosphatidic acid receptor 5 [K08390]
* RALGDS (114504710): ral guanine nucleotide dissociation stimulator [K08732]
* RASGRP2 (114500603): RAS guanyl-releasing protein 2 isoform X1 [K12361]
* RASGRP3 (114500279): ras guanyl-releasing protein 3 isoform X1 [K12362]
* ARAP3 (114509280): arf-GAP with Rho-GAP domain, ANK repeat and PH domain-containing protein 3 isoform X1 [K12490]
* THBS1 (114491731): thrombospondin-1 isoform X1 [K16857]
* VEGFB (114499451): vascular endothelial growth factor B isoform X2 [K16858]
* PGF (114492659): placenta growth factor isoform X1 [K16859]
* PDGFB (114514158): platelet-derived growth factor subunit B isoform X2 [K17386]
* DOCK4 (114508081): dedicator of cytokinesis protein 4 [K17697]
* 114506429: FYN binding protein [K17698]
* FYB1 (114511450): FYN binding protein [K17698]
* SKAP1 (114503835): src kinase associated phosphoprotein 1 [K17699]
* RAP1GAP (114496104): RAP1 GTPase activating protein 1 [K17700]
* SIPA1L1 (114491418): signal-induced proliferation-associated 1 like protein 1 [K17701]
* SIPA1L2 (114512419): signal-induced proliferation-associated 1 like protein 2 [K17702]
* SIPA1L3 (114510572): signal-induced proliferation-associated 1 like protein 3 [K17703]
* APBB1IP (114492907): amyloid beta A4 precursor protein-binding family B member 1-interacting protein [K17704]
* KRIT1 (114507571): krev interaction trapped protein 1 [K17705]
* RGS14 (114509575): regulator of G-protein signaling 14 [K17706]
* FGF1 (114510422): fibroblast growth factor 1 isoform X1 [K18496]
* FGF2 (114502553): fibroblast growth factor 2 [K18497]
* PRKCZ (114496467): protein kinase C zeta type isoform X1 [K18952; EC 2.7.11.13]
* PRKCB (114494685): LOW QUALITY PROTEIN: protein kinase C beta type [K19662; EC 2.7.11.13]
* PRKCG (114511158): protein kinase C gamma type [K19663; EC 2.7.11.13]
* FGF23 (114514005): fibroblast growth factor 23 [K22428]
* FGF21 (114510830): fibroblast growth factor 21 [K22429]
* FGF19 (114499167): fibroblast growth factor 19 [K22603]
* EVL (114492278): Ena/VASP-like protein [K23487]

This pathway is Rap1 signaling pathway - Phyllostomus discolor (pale spear-nosed bat).
KEGG pathway pdic04015
Class: Environmental Information Processing > Signal transduction
